2-deoxy-D-ribose 1-phosphate degradation in Penicillium coprophilum

Class: Carbohydrate degradation. Proteins placed by automatic annotation (unreviewed entries).

Sub-pathway: D-glyceraldehyde 3-phosphate and acetaldehyde from 2-deoxy-alpha-D-ribose 1-phosphate
Step 2 of 2: deoxyribose-phosphate aldolase (EC 4.1.2.4). Genes: PENCOP_c003G06747 (A0A1V6UYA4)
  2-deoxy-D-ribose 5-phosphate = D-glyceraldehyde 3-phosphate + acetaldehyde [RHEA:12821]
